L-cysteine biosynthesis in Notothenia coriiceps

Class: Amino-acid biosynthesis. Proteins placed by automatic annotation (unreviewed entries).

Sub-pathway: L-cysteine from L-homocysteine and L-serine
Step 1 of 2: cystathionine beta-synthase (EC 4.2.1.22). Genes: LOC104954634 (A0A6I9NVH2), LOC104960274 (A0A6I9PHT1)
  L-homocysteine + L-serine = L,L-cystathionine + H2O [RHEA:10112]
Step 2 of 2: cystathionine gamma-lyase (EC 4.4.1.1); homocysteine desulfhydrase (EC 4.4.1.2). Genes: LOC104941401 (A0A6I9MTP3)
  L,L-cystathionine + H2O = 2-oxobutanoate + L-cysteine + NH4(+) [RHEA:14005]
  L-homocysteine + H2O = 2-oxobutanoate + hydrogen sulfide + NH4(+) + H(+) [RHEA:14501]
  L-homoserine = 2-oxobutanoate + NH4(+) [RHEA:24923]
  L-cysteine + H2O = hydrogen sulfide + pyruvate + NH4(+) + H(+) [RHEA:24931]
  L-selenocystathionine + H2O = L-selenocysteine + 2-oxobutanoate + NH4(+) [RHEA:31151]
